MapMan bin: External stimuli response > toxic compounds > arsenic
Species: Secale cereale
Database: MapMan bin assignment (PLAZA 5.0)
Identifier: 26.7.2
Parent bin: External stimuli response > toxic compounds
Child terms with annotated genes: External stimuli response > toxic compounds > arsenic > arsenate reductase (ACR2) (5); External stimuli response > toxic compounds > arsenic > arsenate reductase (HAC) (11); External stimuli response > toxic compounds > arsenic > glutathione-mediated detoxification (9); External stimuli response > toxic compounds > arsenic > vacuolar sequestration (2)

External stimuli response > toxic compounds > arsenic > arsenate reductase (ACR2) (5):
- GWHGASIY030558
- GWHGASIY002533
- GWHGASIY002524
- GWHGASIY030335
- GWHGASIY024011

External stimuli response > toxic compounds > arsenic > arsenate reductase (HAC) (11):
GWHGASIY031119, GWHGASIY031217, GWHGASIY023919, GWHGASIY023917, GWHGASIY036353, GWHGASIY030133, GWHGASIY023918, GWHGASIY031121, GWHGASIY021344, GWHGASIY036081, GWHGASIY031228

External stimuli response > toxic compounds > arsenic > glutathione-mediated detoxification (9):
GWHGASIY020880, GWHGASIY020881, GWHGASIY030131, GWHGASIY038631, GWHGASIY038632, GWHGASIY038634, GWHGASIY038638, GWHGASIY041075, GWHGASIY041078

External stimuli response > toxic compounds > arsenic > vacuolar sequestration (2):
- GWHGASIY010737
- GWHGASIY010739
